Vwa7
Organism: Mus musculus (translated from human by orthology)
Evidence: text mining, prediction, high-throughput screens or automatic expansion of pathway diagrams; not curated as such by hand
Identifier: Q9JHA8
Protein name: von Willebrand factor A domain-containing protein 7

Text-mined or predicted regulation:
1. Transcription factors without a cited paper, each regulates transcription of Vwa7: Ctcf, E2f1, Hnf4a, Znf263 [PAZAR, DoRothEA confidence D]; Egr1 [ENCODE-proximal, PAZAR, DoRothEA confidence D]; Hmgn3, Jun, Rad21, Smc3, Zbtb7a [ENCODE-proximal]